Organism: Mus musculus (translated from human by orthology)
Evidence: text mining, prediction, high-throughput screens or automatic expansion of pathway diagrams; not curated as such by hand

Text-mined or predicted regulation:
- E2f4 (Transcription factor E2F4) regulates transcription of [this gene product] [HTRIdb, PAZAR, DoRothEA confidence D; PMID 17531812]
- Egr1 (Early growth response protein 1) regulates transcription of [this gene product] [PAZAR, DoRothEA confidence D; PMID 20690147]
- Transcription factors without a cited paper, each regulates transcription of [this gene product]: Ar, Cebpg, Pax8, Sox11 [ReMap, DoRothEA confidence D]; Cebpa, Ctcf, Esr1, Ets1, Fos, Foxa1, Gata3, Hnf4a, Mitf, Prdm14, Spi1, Stat1, Tfap2c, Tp53, Znf263 [PAZAR, DoRothEA confidence D]; Gata2 [HOCOMOCO, PAZAR, DoRothEA confidence C]; Setdb1 [ENCODE-proximal, ReMap, DoRothEA confidence D]; Trim28 [ENCODE-proximal]

Target: Mkln1
Identifier: O89050
Protein name: Muskelin